KDO(2)-lipid A biosynthesis in Pantoea latae

Class: Glycolipid biosynthesis. Proteins placed by automatic annotation (unreviewed entries).

Sub-pathway: KDO(2)-lipid A from CMP-3-deoxy-D-manno-octulosonate and lipid IV(A)
Step 3 of 4: Kdo2-lipid IVA acyltransferase (EC 2.3.1.241). Genes: lpxL (B2J69_01525, A0A1V9DPC3)
  an alpha-Kdo-(2->4)-alpha-Kdo-(2->6)-lipid IVA + a fatty acyl-[ACP] = an alpha-Kdo-(2->4)-alpha-Kdo-(2->6)-(acyl)-lipid IVA + holo-[ACP] [RHEA:69396]
Step 4 of 4: acyl-Kdo2-lipid IVA acyltransferase (EC 2.3.1.243). Genes: lpxM (B2J69_22905, A0A1V9D7A3)
  an alpha-Kdo-(2->4)-alpha-Kdo-(2->6)-(acyl)-lipid IVA + a fatty acyl-[ACP] = an alpha-Kdo-(2->4)-alpha-Kdo-(2->6)-lipid A + holo-[ACP] [RHEA:69400]

Not placed at a step:
Other members. Genes: acpP (B2J69_18080, A0A1V9DBU7)
